Chorismate biosynthesis in Acrocarpospora macrocephala

Class: Metabolic intermediate biosynthesis. Proteins placed by automatic annotation (unreviewed entries).

Sub-pathway: chorismate from D-erythrose 4-phosphate and phosphoenolpyruvate
Step 1 of 7: 3-deoxy-7-phosphoheptulonate synthase (EC 2.5.1.54). Genes: aroH_1 (Amac_021700, A0A5M3WHX1), aroH_2 (Amac_064220, A0A5M3WTZ3)
  D-erythrose 4-phosphate + phosphoenolpyruvate + H2O = 7-phospho-2-dehydro-3-deoxy-D-arabino-heptonate + phosphate [RHEA:14717]
Step 2 of 7: 3-dehydroquinate synthase (EC 4.2.3.4). Genes: aroB (Amac_073490, A0A5M3WZL3)
  7-phospho-2-dehydro-3-deoxy-D-arabino-heptonate = 3-dehydroquinate + phosphate [RHEA:21968]
Step 3 of 7: 3-dehydroquinate dehydratase (EC 4.2.1.10). Genes: aroQ (Amac_079430, A0A5M3X0Z7)
  3-dehydroquinate = 3-dehydroshikimate + H2O [RHEA:21096]
Step 4 of 7: shikimate dehydrogenase (NADP(+)) (EC 1.1.1.25); quinate/shikimate dehydrogenase [NAD(P)(+)] (EC 1.1.1.282); quinate/shikimate dehydrogenase (NAD(+)) (EC 1.1.1.24). Genes: aroE_2 (Amac_099750, A0A5M3X3U7)
  shikimate + NADP(+) = 3-dehydroshikimate + NADPH + H(+) [RHEA:17737]
  shikimate + NAD(+) = 3-dehydroshikimate + NADH + H(+) [RHEA:17741]
  L-quinate + NAD(+) = 3-dehydroquinate + NADH + H(+) [RHEA:22364]
Step 5 of 7: shikimate kinase (EC 2.7.1.71). Genes: aroK_1 (Amac_073510, A0A5M3WXU9), aroK_2 (Amac_098130, A0A5M3X397)
  shikimate + ATP = 3-phosphoshikimate + ADP + H(+) [RHEA:13121]
Step 6 of 7: 3-phosphoshikimate 1-carboxyvinyltransferase (EC 2.5.1.19). Genes: aroA1 (Amac_100110, A0A5M3XC33)
  3-phosphoshikimate + phosphoenolpyruvate = 5-O-(1-carboxyvinyl)-3-phosphoshikimate + phosphate [RHEA:21256]
Step 7 of 7: chorismate synthase (EC 4.2.3.5). Genes: aroC (Amac_073520, A0A5M3WWF2)
  5-O-(1-carboxyvinyl)-3-phosphoshikimate = chorismate + phosphate [RHEA:21020]
